Menaquinone biosynthesis in Hymenobacter elongatus

Class: Quinol/quinone metabolism. Proteins placed by automatic annotation (unreviewed entries).

Sub-pathway: menaquinol from 1,4-dihydroxy-2-naphthoate
Step 1 of 2: 1,4-dihydroxy-2-naphthoate polyprenyltransferase (EC 2.5.1.74). Genes: menA (E5J99_11565, A0A4Z0PJN7)
  an all-trans-polyprenyl diphosphate + 1,4-dihydroxy-2-naphthoate + H(+) = a 2-demethylmenaquinol + CO2 + diphosphate [RHEA:26478]
Step 2 of 2: demethylmenaquinone methyltransferase (EC 2.1.1.163). Genes: ubiE (E5J99_00605, A0A4Z0PT93)
  a 2-demethylmenaquinol + S-adenosyl-L-methionine = a menaquinol + S-adenosyl-L-homocysteine + H(+) [RHEA:42640]

Not placed at a step:
Member: 2-succinyl-5-enolpyruvyl-6-hydroxy-3-cyclohexene-1-carboxylic-acid synthase (EC 2.2.1.9). Genes: menD (E5J99_11335, A0A4Z0PK67)
  isochorismate + 2-oxoglutarate + H(+) = 5-enolpyruvoyl-6-hydroxy-2-succinyl-cyclohex-3-ene-1-carboxylate + CO2 [RHEA:25593]
Member: 1,4-dihydroxy-2-naphthoyl-CoA synthase (EC 4.1.3.36). Genes: menB (E5J99_11340, A0A4Z0PJJ8)
  2-succinylbenzoyl-CoA + H(+) = 1,4-dihydroxy-2-naphthoyl-CoA + H2O [RHEA:26562]
